Organism: Allium sativum
Source: MapMan bin assignment (PLAZA 5.0)

Genes assigned to this bin (2):
- Asa3G03443
- Asa7G01587

MapMan bin: Multi-process regulation > circadian clock system > core oscillator protein (LHY/CCA1)
Identifier: 27.1.1
Parent bin: Multi-process regulation > circadian clock system
